# RNA processing > organelle machinery > RNA modification > C-to-U RNA editing > PPR-type RNA editing factor activities > RNA editing factor (PGN)

Organism: Punica granatum
Source: MapMan bin assignment (PLAZA 5.0)

Genes assigned to this bin (1):
- PGR031G0237

Identifier: 16.11.3.3.4.64
Parent bin: RNA processing > organelle machinery > RNA modification > C-to-U RNA editing > PPR-type RNA editing factor activities
